Phosphatidylglycerol biosynthesis in Xenopus laevis

Class: Phospholipid metabolism. Proteins placed by automatic annotation (unreviewed entries).

Sub-pathway: phosphatidylglycerol from CDP-diacylglycerol
Step 1 of 2: CDP-diacylglycerol--glycerol-3-phosphate 1-phosphatidyltransferase (EC 2.7.8.5). Genes: pgs1.S (Q6DDQ9)
  a CDP-1,2-diacyl-sn-glycerol + sn-glycerol 3-phosphate = a 1,2-diacyl-sn-glycero-3-phospho-(1'-sn-glycero-3'-phosphate) + CMP + H(+) [RHEA:12593]
